Organism: Porphyromonas somerae. Proteins placed by automatic annotation (unreviewed entries).

Sub-pathway: L-serine from 3-phospho-D-glycerate
Step 2 of 3: phosphoserine transaminase (EC 2.6.1.52). Genes: serC (HMPREF3185_00172, A0A134BEZ3)
  O-phospho-L-serine + 2-oxoglutarate = 3-phosphooxypyruvate + L-glutamate [RHEA:14329]
  4-(phosphooxy)-L-threonine + 2-oxoglutarate = (R)-3-hydroxy-2-oxo-4-phosphooxybutanoate + L-glutamate [RHEA:16573]

Pathway: L-serine biosynthesis (amino-acid biosynthesis) in Porphyromonas somerae.
